A KEGG organism pathway
Organism: Bombyx mandarina (wild silkworm) (Eukaryotes > Animals > Insects > Lepidoptera)
Genes are placed on KEGG's reference pathway by orthology. The organism may not use every step.

## Interactions and regulation (reference wiring, genes placed by orthology)
* LOC114243734 activates the complex of RpL40/RpS27A/114248257 [UBB_C] + Marf/Miro/Tom70 by ubiquitination.
* Smurf activates the complex of RpL40/RpS27A/114248257 [UBB_C] + Marf/Miro/Tom70 by ubiquitination.
* 114244246 [MARCH5] activates the complex of RpL40/RpS27A/114248257 [UBB_C] + Marf/Miro/Tom70 by ubiquitination.
* The complex of Tom70 + 114246716 [TOM20] activates 114247524 [SIAH1]/114248912 [SIAH1], ari-1 and Atg6.
* ari-1 activates the complex of RpL40/RpS27A/114248257 [UBB_C] + Marf/Miro/Tom70 by ubiquitination.
* 114247524 [SIAH1]/114248912 [SIAH1] activates the complex of RpL40/RpS27A/114248257 [UBB_C] + Marf/Miro/Tom70 by ubiquitination.
* Mul1 activates the complex of RpL40/RpS27A/114248257 [UBB_C] + Marf/Miro/Tom70 by ubiquitination.
* IKKepsilon activates 114244917 [SQSTM1] by phosphorylation.
* 114244917 [SQSTM1] binds Atg8/114249546 [MAP1LC].
* Usp30 inhibits Marf/Miro/Tom70.
* Marf/Miro/Tom70 binds 114244917 [SQSTM1].
* Marf binds Opa1.
* CkIIalpha/CkIIbeta inhibits 114248316 [FUNDC1]/114251292 [FUNDC1] by phosphorylation.
* 114248316 [FUNDC1]/114251292 [FUNDC1] binds Atg8/114249546 [MAP1LC].
* Src64B inhibits 114248316 [FUNDC1]/114251292 [FUNDC1] by phosphorylation.
* Pgam5 inhibits 114248316 [FUNDC1]/114251292 [FUNDC1] by dephosphorylation.
* BNIP3 binds Atg8/114249546 [MAP1LC].
* Ras64B/114251964 [MRAS] indirectly activates 114243867 [HIF1A].
* 114243867 [HIF1A] induces expression of BNIP3.
* bsk activates Jra by phosphorylation.
* Mul1 binds Atg8/114249546 [MAP1LC].
* 114246552 [SAM50] binds Atg8/114249546 [MAP1LC].
* Phb2 binds Atg8/114249546 [MAP1LC].
* The complex of Mon1 + Ccz1 activates Rab7.
* Fis1 activates Tbc1d15-17.
* Tbc1d15-17 activates Rab7.

## Genes
* RpL40 (114246122): ubiquitin-large subunit ribosomal protein L40e [K02927]
* RpS27A (114251525): ubiquitin-40S ribosomal protein S27a [K02977]
* CkIIalpha (114248670): casein kinase II subunit alpha isoform X1 [K03097; EC 2.7.11.1]
* CkIIbeta (114242567): casein kinase II subunit beta [K03115]
* crc (114249574): activating transcription factor of chaperone [K04374]
* bsk (114250596): stress-activated protein kinase JNK isoform X1 [K04440; EC 2.7.11.24]
* Jra (114249964): transcription factor jun-D [K04448]
* p53 (114240525): cellular tumor antigen p53 [K04451]
* 114247524: cysteine and histidine-rich protein 1 [K04506; EC 2.3.2.27]
* 114248912: E3 ubiquitin-protein ligase SIAH1-like [K04506; EC 2.3.2.27]
* Smurf (114240596): E3 ubiquitin-protein ligase SMURF2 [K04678; EC 2.3.2.26]
* IKKepsilon (114243763): LOW QUALITY PROTEIN: inhibitor of nuclear factor kappa-B kinase subunit epsilon [K05410; EC 2.7.11.10]
* Src64B (114243307): tyrosine-protein kinase Src64B isoform X1 [K05704; EC 2.7.10.2]
* Marf (114248923): transmembrane GTPase Marf [K06030; EC 3.6.5.-]
* 114246552: outer membrane protein insertion porin family [K07277]
* Ras64B (149502726): Ras-related protein R-Ras2 [K07830]
* 114251964: Ras-related protein M-Ras [K07831]
* Miro (114251390): mitochondrial Rho GTPase 1 [K07870; EC 3.6.5.-]
* Rab7 (114239436): ras-related protein Rab-7a [K07897; EC 3.6.5.2]
* 114243867: hypoxia-inducible factor 1-alpha-like [K08268]
* Atg6 (114241098): beclin-1-like protein [K08334]
* Atg8 (114242896): gamma-aminobutyric acid receptor-associated protein [K08341]
* 114248257: LOW QUALITY PROTEIN: polyubiquitin-C [K08770]
* LOC114239271 (114239271): eukaryotic translation initiation factor 2-alpha kinase 3 [K08860; EC 2.7.11.1]
* foxo (114240768): forkhead box protein O isoform X1 [K09408]
* 114249546: microtubule-associated proteins 1A/1B light chain 3C-like [K10435]
* LOC114243734 (114243734): E3 ubiquitin-protein ligase AMFR-like [K10636; EC 2.3.2.36]
* 114244246: E3 ubiquitin-protein ligase MARCH5 [K10660; EC 2.3.2.27]
* Usp30 (114239549): ubiquitin carboxyl-terminal hydrolase 30 homolog [K11851; EC 3.4.19.12]
* ari-1 (114241024): potential E3 ubiquitin-protein ligase ariadne-1 [K11968; EC 2.3.2.31]
* 114239348: transitional endoplasmic reticulum ATPase TER94 [K13525]
* 114244917: sequestosome-1 isoform X1 [K14381]
* BNIP3 (114244454): BCL2/adenovirus E1B 19 kDa protein-interacting protein 3 isoform X1 [K15464]
* Pgam5 (114247764): serine/threonine-protein phosphatase Pgam5, mitochondrial isoform X1 [K15637; EC 3.1.3.16]
* Mul1 (114248904): mitochondrial E3 ubiquitin protein ligase 1 [K15688; EC 2.3.2.27]
* Opa1 (114248106): dynamin-like 120 kDa protein, mitochondrial isoform X1 [K17079; EC 3.6.5.5]
* Phb2 (114239922): prohibitin-2 isoform X1 [K17081]
* Tom70 (114244762): mitochondrial import receptor subunit TOM70 [K17768]
* 114246716: mitochondrial import receptor subunit TOM20 [K17770]
* Atg9 (114252684): autophagy-related protein 9A [K17907]
* Fis1 (114253293): mitochondrial fission 1 protein [K17969]
* 114251737: uncharacterized protein LOC114251737 isoform X1 [K17985]
* 114248316: FUN14 domain-containing protein 1-like isoform X1 [K17986]
* 114251292: FUN14 domain-containing protein 1A-like [K17986]
* Rabex-5 (114248939): rab5 GDP/GTP exchange factor [K20131]
* Tbc1d15-17 (114243544): TBC1 domain family member 15 isoform X1 [K20168]
* Mon1 (114243418): protein SAND [K20195]
* Ccz1 (114249885): vacuolar fusion protein CCZ1 homolog [K27045]

The pathway described above: Mitophagy - animal - Bombyx mandarina (wild silkworm)
KEGG pathway bman04137
Class: Cellular Processes > Transport and catabolism
